Glycerophospholipid metabolism in Comamonas flocculans

Class: Membrane lipid metabolism. Proteins placed by automatic annotation (unreviewed entries).

Member: glycerol-3-phosphate dehydrogenase [NAD(P)(+)] (EC 1.1.1.94); glycerol-3-phosphate dehydrogenase (NAD(+)) (EC 1.1.1.8). Genes: gpsA (FOZ74_11760, A0A5B8RYA3)
  sn-glycerol 3-phosphate + NAD(+) = dihydroxyacetone phosphate + NADH + H(+) [RHEA:11092]
  sn-glycerol 3-phosphate + NADP(+) = dihydroxyacetone phosphate + NADPH + H(+) [RHEA:11096]
